GMP biosynthesis via salvage pathway in Falsigemmobacter faecalis

Class: Purine metabolism. Proteins placed by automatic annotation (unreviewed entries).

Sub-pathway: GMP from guanine
Step 1 of 1: hypoxanthine phosphoribosyltransferase (EC 2.4.2.8); xanthine phosphoribosyltransferase (EC 2.4.2.22). Genes: gpt (EG244_00490, A0A3P3DW48)
  IMP + diphosphate = hypoxanthine + 5-phospho-alpha-D-ribose 1-diphosphate [RHEA:17973]
  GMP + diphosphate = guanine + 5-phospho-alpha-D-ribose 1-diphosphate [RHEA:25424]
  XMP + diphosphate = xanthine + 5-phospho-alpha-D-ribose 1-diphosphate [RHEA:10800]
